One subsystem of EMBL GEMs Psychroserpens mesophilus JCM 13413, a genome-scale metabolic model of Psychroserpens mesophilus JCM 13413: 13 reactions and 13 genes.
The model file names no subsystems; reactions are grouped by the subsystem or pathway that their identifiers have in BiGG, VMH, KEGG or MetaCyc, so a group may be only a fragment of its pathway.

- L-Aspartate + ATP <=> 4-Phospho-L-aspartate + ADP in the cytosol. Aspartate kinase (EC 2.7.2.4), encoded by WP_040252457.1 or WP_040253973.1.
- L-Aspartate 4-semialdehyde + NADP+ + Phosphate <=> 4-Phospho-L-aspartate + H+ + NADPH in the cytosol. Aspartate-semialdehyde dehydrogenase (EC 1.2.1.11), encoded by WP_040252700.1.
- L-Allo-threonine + NADP+ <=> L-2-Amino-3-oxobutanoate + H+ + NADPH in the cytosol. L-allo-threonine dehydrogenase (EC 1.1.1.381), encoded by WP_040252516.1.
- L-Homoserine + NADP+ <=> L-Aspartate 4-semialdehyde + H+ + NADPH in the cytosol. Homoserine dehydrogenase (NADPH) (EC 1.1.1.3), encoded by WP_040253973.1.
- L-Aspartate 4-semialdehyde + Pyruvate => 2,3-Dihydrodipicolinate + H+ + 2 H2O in the cytosol. Dihydrodipicolinate synthase, encoded by WP_040253707.1.
- 2,3-Dihydrodipicolinate + H+ + NADPH => NADP+ + 2,3,4,5-Tetrahydrodipicolinate in the cytosol. Dihydrodipicolinate reductase (NADPH) (EC 1.3.1.26), encoded by WP_040251105.1.
- H2O + Succinyl-CoA + 2,3,4,5-Tetrahydrodipicolinate => CoA + N-Succinyl-2-L-amino-6-oxoheptanedioate in the cytosol. Tetrahydrodipicolinate succinylase (EC 2.3.1.117), encoded by WP_040250458.1 or WP_084205812.1.
- 2-Oxoglutarate + N-Succinyl-LL-2,6-diaminoheptanedioate <=> L-Glutamate + N-Succinyl-2-L-amino-6-oxoheptanedioate in the cytosol. Succinyldiaminopimelate transaminase (EC 2.6.1.17), encoded by WP_040248174.1.
- ATP + L-Homoserine => ADP + H+ + O-Phospho-L-homoserine in the cytosol. Homoserine kinase (EC 2.7.1.39), encoded by WP_040253971.1.
- H2O + O-Phospho-L-homoserine => Phosphate + L-Threonine in the cytosol. Threonine synthase (EC 4.2.3.1), encoded by WP_040253969.1.
- H2O + N-Succinyl-LL-2,6-diaminoheptanedioate => LL-2,6-Diaminoheptanedioate + Succinate in the cytosol. Succinyl-diaminopimelate desuccinylase (EC 3.5.1.18), no gene assigned.
- LL-2,6-Diaminoheptanedioate <=> Meso-2,6-Diaminoheptanedioate in the cytosol. Diaminopimelate epimerase (EC 5.1.1.7), encoded by WP_040254330.1.
- Meso-2,6-Diaminoheptanedioate + H+ => CO2 + L-Lysine in the cytosol. Diaminopimelate decarboxylase (EC 4.1.1.20), encoded by WP_040250776.1.

Genes: WP_040252700.1, WP_040252457.1, WP_040253973.1, WP_040252516.1, WP_040250776.1, WP_040254330.1, WP_040251105.1, WP_040253707.1, WP_040253971.1, WP_040248174.1, WP_040250458.1, WP_084205812.1, WP_040253969.1

Subsystem: Threonine and Lysine Metabolism